# Lipid metabolism > phytosterol biosynthesis > phytosterol esterification

Organism: Triticum turgidum
Source: MapMan bin assignment (PLAZA 5.0)

Lipid metabolism > phytosterol biosynthesis > phytosterol esterification > phospholipid:sterol acyltransferase (2):
TRITD6Av1G186140 TRITD6Bv1G175210

Lipid metabolism > phytosterol biosynthesis > phytosterol esterification > acyl-CoA:cholesterol acyltransferase (9):
TRITD2Bv1G017730, TRITD2Bv1G017950, TRITD2Av1G206540, TRITD2Bv1G169860, TRITD2Bv1G089850, TRITD2Bv1G017440, TRITD2Bv1G017890, TRITD3Av1G156050, TRITD2Av1G084420

Identifier: 5.5.4
Parent bin: Lipid metabolism > phytosterol biosynthesis
Child terms with annotated genes: Lipid metabolism > phytosterol biosynthesis > phytosterol esterification > phospholipid:sterol acyltransferase (2); Lipid metabolism > phytosterol biosynthesis > phytosterol esterification > acyl-CoA:cholesterol acyltransferase (9)
